Spermidine biosynthesis in Spirobacillus cienkowskii

Class: Amine and polyamine biosynthesis. Proteins placed by automatic annotation (unreviewed entries).

Sub-pathway: spermidine from putrescine
Step 1 of 1: spermidine synthase (EC 2.5.1.16). Genes: speE (DCC88_09505, A0A369KPS9), speE (DCC88_01085, A0A369KRB6), speE (DCC88_10930, A0A369KUB2)
  S-adenosyl 3-(methylsulfanyl)propylamine + putrescine = S-methyl-5'-thioadenosine + spermidine + H(+) [RHEA:12721]
